A KEGG organism pathway
Organism: Salegentibacter mishustinae (Prokaryotes > Bacteria > Bacteroidota > Salegentibacter)
The steps and any description are KEGG's general ones. This genome's genes are matched to them by orthology.

Reaction sequence 1
1. Acetyl-CoA + Oxaloacetate <=> Citrate. Citrate + CoA <=> Acetyl-CoA + H2O + Oxaloacetate (R00351, EC 2.3.3.1). Catalysed by citrate synthase: LDL76_02410.
2. Citrate <=> Isocitrate. Citrate <=> cis-Aconitate + H2O (R01325, EC 4.2.1.3). Catalysed by aconitate hydratase A / 2-methylisocitrate dehydratase: LDL76_00255. Then: Isocitrate <=> cis-Aconitate + H2O (R01900, EC 4.2.1.3). Catalysed by aconitate hydratase A / 2-methylisocitrate dehydratase: LDL76_00255. Alternatively: Citrate <=> Isocitrate (R01324, EC 4.2.1.3). Catalysed by aconitate hydratase A / 2-methylisocitrate dehydratase: LDL76_00255.
3. Isocitrate => 2-Oxoglutarate. Isocitrate + NADP+ <=> Oxalosuccinate + NADPH + H+ (R01899, EC 1.1.1.42). Catalysed by isocitrate dehydrogenase: LDL76_00065. Then: Oxalosuccinate <=> 2-Oxoglutarate + CO2 (R00268, EC 1.1.1.42). Catalysed by isocitrate dehydrogenase: LDL76_00065. Alternatively: Isocitrate + NADP+ <=> 2-Oxoglutarate + CO2 + NADPH + H+ (R00267, EC 1.1.1.42). Catalysed by isocitrate dehydrogenase: LDL76_00065.
4. 2-Oxoglutarate + Enzyme N6-(lipoyl)lysine => [Dihydrolipoyllysine-residue succinyltransferase] S-succinyldihydrolipoyllysine. 2-Oxoglutarate + Thiamin diphosphate <=> 3-Carboxy-1-hydroxypropyl-ThPP + CO2 (R00621, EC 1.2.4.2). Catalysed by 2-oxoglutarate dehydrogenase E1 component: LDL76_06575. Then: 3-Carboxy-1-hydroxypropyl-ThPP + Enzyme N6-(lipoyl)lysine <=> [Dihydrolipoyllysine-residue succinyltransferase] S-succinyldihydrolipoyllysine + Thiamin diphosphate (R03316, EC 1.2.4.2). Catalysed by 2-oxoglutarate dehydrogenase E1 component: LDL76_06575. Alternatively: 2-Oxoglutarate + Enzyme N6-(lipoyl)lysine <=> [Dihydrolipoyllysine-residue succinyltransferase] S-succinyldihydrolipoyllysine + CO2 (R01700, EC 1.2.4.2). Catalysed by 2-oxoglutarate dehydrogenase E1 component: LDL76_06575.
5. [Dihydrolipoyllysine-residue succinyltransferase] S-succinyldihydrolipoyllysine <=> Succinyl-CoA + Enzyme N6-(dihydrolipoyl)lysine. Succinyl-CoA + Enzyme N6-(dihydrolipoyl)lysine <=> CoA + [Dihydrolipoyllysine-residue succinyltransferase] S-succinyldihydrolipoyllysine (R02570, EC 2.3.1.61). Catalysed by 2-oxoglutarate dehydrogenase E2 component (dihydrolipoamide succinyltransferase): odhB (LDL76_06580), LDL76_10980.
6. Enzyme N6-(dihydrolipoyl)lysine <=> Enzyme N6-(lipoyl)lysine. Enzyme N6-(dihydrolipoyl)lysine + NAD+ <=> Enzyme N6-(lipoyl)lysine + NADH + H+ (R07618, EC 1.8.1.4). Catalysed by dihydrolipoyl dehydrogenase: lpdA (LDL76_04500), lpdA (LDL76_07675), lpdA (LDL76_11535), lpdA (LDL76_11870).
7. Succinyl-CoA <=> Succinate. ATP + Succinate + CoA <=> ADP + Orthophosphate + Succinyl-CoA (R00405, EC 6.2.1.5). Catalysed by succinyl-CoA synthetase alpha subunit: sucD (LDL76_14960); succinyl-CoA synthetase beta subunit: sucC (LDL76_17195).
8. Succinate <=> Fumarate. Quinone + Succinate <=> Hydroquinone + Fumarate (R02164, EC 1.3.5.1). Catalysed by succinate dehydrogenase flavoprotein subunit: LDL76_06360; succinate dehydrogenase iron-sulfur subunit: LDL76_06365; succinate dehydrogenase cytochrome b subunit: LDL76_06355.
9. Fumarate <=> (S)-Malate. (S)-Malate <=> Fumarate + H2O (R01082, EC 4.2.1.2). Catalysed by fumarate hydratase, class II: fumC (LDL76_15145).
10. (S)-Malate => Oxaloacetate. (S)-Malate + NAD+ <=> Oxaloacetate + NADH + H+ (R00342, EC 1.1.1.37). Catalysed by malate dehydrogenase: mdh (LDL76_02140). Alternatively: (S)-Malate + Quinone <=> Oxaloacetate + Hydroquinone (R00361, EC 1.1.5.4). Catalysed by malate dehydrogenase (quinone): mqo (LDL76_01440).

Reaction sequence 2
1. Pyruvate + Thiamin diphosphate => 2-(alpha-Hydroxyethyl)thiamine diphosphate. Pyruvate + Thiamin diphosphate <=> 2-(alpha-Hydroxyethyl)thiamine diphosphate + CO2 (R00014, EC 1.2.4.1). Catalysed by pyruvate dehydrogenase E1 component subunit alpha: pdhA (LDL76_02790); pyruvate dehydrogenase E1 component subunit beta: LDL76_08180; pyruvate dehydrogenase E1 component: aceE (LDL76_04510).
2. 2-(alpha-Hydroxyethyl)thiamine diphosphate + Enzyme N6-(lipoyl)lysine <=> [Dihydrolipoyllysine-residue acetyltransferase] S-acetyldihydrolipoyllysine + Thiamin diphosphate (R03270, EC 1.2.4.1). Catalysed by pyruvate dehydrogenase E1 component subunit alpha: pdhA; pyruvate dehydrogenase E1 component subunit beta: LDL76_08180; pyruvate dehydrogenase E1 component: aceE.
3. [Dihydrolipoyllysine-residue acetyltransferase] S-acetyldihydrolipoyllysine <=> Acetyl-CoA + Enzyme N6-(dihydrolipoyl)lysine. Acetyl-CoA + Enzyme N6-(dihydrolipoyl)lysine <=> CoA + [Dihydrolipoyllysine-residue acetyltransferase] S-acetyldihydrolipoyllysine (R02569, EC 2.3.1.12). Catalysed by pyruvate dehydrogenase E2 component (dihydrolipoyllysine-residue acetyltransferase): LDL76_02785, LDL76_04505.
Alternative to steps 1-3: Pyruvate => Acetyl-CoA. Pyruvate + CoA + NAD+ <=> Acetyl-CoA + CO2 + NADH + H+ (R00209, EC 1.2.1.104). Catalysed by pyruvate dehydrogenase E1 component subunit alpha: pdhA; pyruvate dehydrogenase E1 component subunit beta: LDL76_08180; pyruvate dehydrogenase E1 component: aceE; dihydrolipoyl dehydrogenase: lpdA; pyruvate dehydrogenase E2 component (dihydrolipoyllysine-residue acetyltransferase): LDL76_02785, LDL76_04505.
4. Enzyme N6-(dihydrolipoyl)lysine <=> Enzyme N6-(lipoyl)lysine. Reaction R07618 (lpdA), as in step 6 of reaction sequence 1.

Further reactions
Oxaloacetate => Phosphoenolpyruvate. ATP + Oxaloacetate <=> ADP + Phosphoenolpyruvate + CO2 (R00341, EC 4.1.1.49). Catalysed by phosphoenolpyruvate carboxykinase (ATP): pckA (LDL76_06705).
Pyruvate => Oxaloacetate. ATP + Pyruvate + HCO3- <=> ADP + Orthophosphate + Oxaloacetate (R00344, EC 6.4.1.1). Catalysed by pyruvate carboxylase: LDL76_10635.

Compounds on the reference map, across all species
Pyruvate; Acetyl-CoA; 2-Oxoglutarate; Oxaloacetate; Succinate; Thiamin diphosphate; Phosphoenolpyruvate; Succinyl-CoA; Fumarate; (S)-Malate; Citrate; Isocitrate; cis-Aconitate; 2-(alpha-Hydroxyethyl)thiamine diphosphate; Oxalosuccinate; 3-Carboxy-1-hydroxypropyl-ThPP; Enzyme N6-(lipoyl)lysine; Enzyme N6-(dihydrolipoyl)lysine; [Dihydrolipoyllysine-residue succinyltransferase] S-succinyldihydrolipoyllysine; [Dihydrolipoyllysine-residue acetyltransferase] S-acetyldihydrolipoyllysine

The pathway described above: Citrate cycle (TCA cycle) - Salegentibacter mishustinae
KEGG pathway smis00020
Class: Metabolism > Carbohydrate metabolism

The citrate cycle (TCA cycle, Krebs cycle) is an important aerobic pathway for the final steps of the oxidation of carbohydrates and fatty acids. The cycle starts with acetyl-CoA, the activated form of acetate, derived from glycolysis and pyruvate oxidation for carbohydrates and from beta oxidation of fatty acids. The two-carbon acetyl group in acetyl-CoA is transferred to the four-carbon compound of oxaloacetate to form the six-carbon compound of citrate. In a series of reactions two carbons in citrate are oxidized to CO2 and the reaction pathway supplies NADH for use in the oxidative phosphorylation and other metabolic processes. The pathway also supplies important precursor metabolites including 2-oxoglutarate. At the end of the cycle the remaining four-carbon part is transformed back to oxaloacetate. According to the genome sequence data, many organisms seem to lack genes for the full cycle, but contain genes for specific segments.

Modules complete in this genome
Citrate cycle, first carbon oxidation, oxaloacetate => 2-oxoglutarate (M00010)
Citrate cycle, second carbon oxidation, 2-oxoglutarate => oxaloacetate (M00011)
Gluconeogenesis, oxaloacetate => fructose-6P (M00003)
Citrate cycle (TCA cycle, Krebs cycle) (M00009)
Pyruvate oxidation, pyruvate => acetyl-CoA (M00307)

Related pathways
Glycolysis / Gluconeogenesis; Ascorbate and aldarate metabolism; Fatty acid biosynthesis; Fatty acid degradation; Oxidative phosphorylation; Arginine biosynthesis; Alanine, aspartate and glutamate metabolism; Valine, leucine and isoleucine degradation; Tyrosine metabolism; D-Amino acid metabolism; Glyoxylate and dicarboxylate metabolism
